Organism: Campylobacter gracilis RM3268. Proteins placed by automatic annotation (unreviewed entries).

Sub-pathway: lipid IV(A) from (3R)-3-hydroxytetradecanoyl-[acyl-carrier-protein] and UDP-N-acetyl-alpha-D-glucosamine
Step 1 of 6: acyl-[acyl-carrier-protein]--UDP-N-acetylglucosamine O-acyltransferase (EC 2.3.1.129). Genes: lpxA (CAMGR0001_2718, C8PF77)
  a (3R)-hydroxyacyl-[ACP] + UDP-N-acetyl-alpha-D-glucosamine = a UDP-3-O-[(3R)-3-hydroxyacyl]-N-acetyl-alpha-D-glucosamine + holo-[ACP] [RHEA:67812]
Step 2 of 6: UDP-3-O-acyl-N-acetylglucosamine deacetylase (EC 3.5.1.108). Genes: lpxC (CAMGR0001_1626, C8PIG5)
  a UDP-3-O-[(3R)-3-hydroxyacyl]-N-acetyl-alpha-D-glucosamine + H2O = a UDP-3-O-[(3R)-3-hydroxyacyl]-alpha-D-glucosamine + acetate [RHEA:67816]
Step 6 of 6: tetraacyldisaccharide 4'-kinase (EC 2.7.1.130). Genes: lpxK (CAMGR0001_1251, C8PJ52)
  a lipid A disaccharide + ATP = a lipid IVA + ADP + H(+) [RHEA:67840]

Pathway: lipid IV(A) biosynthesis (glycolipid biosynthesis) in Campylobacter gracilis RM3268.
